Phosphotransferase system (PTS) - Corynebacterium belfantii
KEGG pathway cbel02060
Organism: Corynebacterium belfantii (Prokaryotes > Bacteria > Actinomycetota > Corynebacterium)
The steps and any description are KEGG's general ones. This genome's genes are matched to them by orthology.
Class: Environmental Information Processing > Membrane transport

[Interactions and regulation (reference wiring, genes placed by orthology)]
  ptsP activates ABMV07_02545 [ptsH]/ABMV07_08130 [ptsH] by phosphorylation.
  ABMV07_02545 [ptsH]/ABMV07_08130 [ptsH] activates ABMV07_06440 [bglF] and the complex of ABMV07_13660 [ulaA] + ABMV07_13655 [ulaC] by phosphorylation.
  ABMV07_06440 [bglF] is linked to Arbutin 6-phosphate/Salicin 6-phosphate (relation type not given).
  The complex of ABMV07_13660 [ulaA] + ABMV07_13655 [ulaC] is linked to L-Ascorbate 6-phosphate (relation type not given).
  pfkB is linked to beta-D-Fructose 1,6-bisphosphate (relation type not given).
  Arbutin/Salicin is linked to ABMV07_06440 [bglF] (relation type not given).
  Ascorbate is linked to the complex of ABMV07_13660 [ulaA] + ABMV07_13655 [ulaC] (relation type not given).

[Genes]
  ptsP (ABMV07_02550): (GenBank) phosphoenolpyruvate--protein phosphotransferase [K08483; EC 2.7.3.9]
  ptsP (ABMV07_08095): (GenBank) phosphoenolpyruvate--protein phosphotransferase [K08483; EC 2.7.3.9]
  ABMV07_02545: HPr family phosphocarrier protein [K02784]
  ABMV07_08130: HPr family phosphocarrier protein [K02784]
  ABMV07_06440: glucose PTS transporter subunit IIA [K02757; EC 2.7.1.-]
  ABMV07_13655: PTS sugar transporter subunit IIA [K02821; EC 2.7.1.194]
  ABMV07_13660: PTS ascorbate transporter subunit IIC [K03475]
  pfkB (ABMV07_08105): (GenBank) 1-phosphofructokinase [K00882; EC 2.7.1.56]
